Pentose phosphate pathway in Colletotrichum shisoi

Class: Carbohydrate degradation. Proteins placed by automatic annotation (unreviewed entries).

Sub-pathway: D-ribose 5-phosphate from D-ribulose 5-phosphate (non-oxidative stage)
Step 1 of 1: ribose-5-phosphate isomerase (EC 5.3.1.6). Genes: RKI1 (CSHISOI_04064, A0A5Q4BY62)
  aldehydo-D-ribose 5-phosphate = D-ribulose 5-phosphate [RHEA:14657]

Sub-pathway: D-glyceraldehyde 3-phosphate and beta-D-fructose 6-phosphate from D-ribose 5-phosphate and D-xylulose 5-phosphate (non-oxidative stage)
Step 2 of 3: transaldolase (EC 2.2.1.2). Genes: CSHISOI_04717 (A0A5Q4BUJ4), Tal (CSHISOI_02002, A0A5Q4C4J7)
  D-sedoheptulose 7-phosphate + D-glyceraldehyde 3-phosphate = D-erythrose 4-phosphate + beta-D-fructose 6-phosphate [RHEA:17053]

Sub-pathway: D-ribulose 5-phosphate from D-glucose 6-phosphate (oxidative stage)
Step 1 of 3: glucose-6-phosphate dehydrogenase (NADP(+)) (EC 1.1.1.49); glucose-6-phosphate dehydrogenase [NAD(P)(+)] (EC 1.1.1.363). Genes: GsdA (CSHISOI_08364, A0A5Q4BJ64)
  D-glucose 6-phosphate + NADP(+) = 6-phospho-D-glucono-1,5-lactone + NADPH + H(+) [RHEA:15841]
Step 2 of 3: 6-phosphogluconolactonase (EC 3.1.1.31). Genes: CSHISOI_11695 (A0A5Q4BAF3)
  6-phospho-D-glucono-1,5-lactone + H2O = 6-phospho-D-gluconate + H(+) [RHEA:12556]
Step 3 of 3: phosphogluconate dehydrogenase (NADP(+)-dependent, decarboxylating) (EC 1.1.1.44). Genes: GND2 (CSHISOI_03993, A0A5Q4BWP1)
  6-phospho-D-gluconate + NADP(+) = D-ribulose 5-phosphate + CO2 + NADPH [RHEA:10116]

Sub-pathway: D-xylulose 5-phosphate from D-ribulose 5-phosphate (non-oxidative stage)
Step 1 of 1: ribulose-phosphate 3-epimerase (EC 5.1.3.1). Genes: RPE1 (CSHISOI_01689, A0A5Q4C587)
  D-ribulose 5-phosphate = D-xylulose 5-phosphate [RHEA:13677]
